Organism: Calamus simplicifolius
Source: MapMan bin assignment (PLAZA 5.0)

Genes assigned to this bin (3):
- CALSI_Maker00008249
- CALSI_Maker00021099
- CALSI_Maker00022002

MapMan bin: Redox homeostasis > thiol-based redox regulation > methionine sulfoxide reductase activities > methionine R-enantiomer sulfoxide reductase (MsrB)
Identifier: 10.4.4.2
Parent bin: Redox homeostasis > thiol-based redox regulation > methionine sulfoxide reductase activities
